One subsystem of EMBL GEMs Thioalkalivibrio versutus D301, a genome-scale metabolic model of Thioalkalivibrio versutus D301: 16 reactions and 21 genes.
The model file names no subsystems; reactions are grouped by the subsystem or pathway that their identifiers have in BiGG, VMH, KEGG or MetaCyc, so a group may be only a fragment of its pathway.

1. Cytochrome c oxidase, synechocystis (2 protons)
   4 H+ [cytosol] + 0.5 O2 [periplasm] + 2 Ferrocytochrome c6 [periplasm] -> 2 H+ [periplasm] + H2O [periplasm] + 2 Ferricytochrome c6 [periplasm]

2. Glucose dehydrogenase (ubiquinone-8 as acceptor) (periplasm)
   Ubiquinone-8 [cytosol] + D-Glucose [periplasm] + H2O [periplasm] -> Ubiquinol-8 [cytosol] + D-Gluconate [periplasm] + H+ [periplasm]
   Genes: WP_047250608.1

3. NADPH Quinone Reductase (Ubiquinone-8)
   H+ + NADPH + Ubiquinone-8 -> NADP+ + Ubiquinol-8  (cytosol)
   Genes: WP_047250566.1

4. NAD transhydrogenase, EC 1.6.1.3
   NAD+ + NADPH -> NADH + NADP+  (cytosol)
   Genes: WP_017942675.1 and WP_018938248.1 and WP_038037866.1

5. Nitrite Reductase (NADH), EC 1.7.1.4
   5 H+ + 3 NADH + Nitrite -> 2 H2O + 3 NAD+ + Ammonium  (cytosol)
   Genes: WP_047250808.1 and WP_047250809.1

6. QRr
   H+ + NADPH + Ubiquinone -> NADP+ + Ubiquinol  (cytosol)
   Genes: WP_047251388.1

7. Succinate dehyrdogenase
   FADH2 + Ubiquinone-8 -> FAD + Ubiquinol-8  (cytosol)
   Genes: WP_018169984.1 and WP_047251301.1 and WP_047251302.1 and WP_047251303.1

8. Succinate dehydrogenase (irreversible)
   Ubiquinone-8 + Succinate -> Fumarate + Ubiquinol-8  (cytosol)
   Genes: WP_018169984.1 and WP_047251301.1 and WP_047251302.1 and WP_047251303.1

9. Thioredoxin reductase (NADPH), EC 1.8.1.9
   H+ + NADPH + Oxidized thioredoxin -> NADP+ + Reduced thioredoxin  (cytosol)
   Genes: WP_018145279.1 or WP_026287936.1 or WP_047251430.1 or (WP_012983830.1 and WP_047251430.1) or (WP_047250736.1 and WP_047251430.1)

10. CYO1b
   0.5 O2 + 2 Ferrocytochrome c C42H53FeN8O6S2 -> H2O + 2 Ferricytochrome c  (cytosol)

11. CYO1 KT
   2 H+ [cytosol] + Ubiquinol-8 [cytosol] + 2 Ferricytochrome c [cytosol] -> Ubiquinone-8 [cytosol] + 2 H+ [periplasm] + 2 Ferrocytochrome c C42H53FeN8O6S2 [cytosol]
   Genes: WP_018168240.1 and WP_047250697.1 and WP_082119060.1

12. Dimethyl sulfoxide reductase (Menaquinol 8) (periplasm)
   Menaquinol 8 [cytosol] + Dimethyl sulfoxide [periplasm] -> Menaquinone 8 [cytosol] + Dimethyl sulfide [periplasm] + H2O [periplasm]

13. NADH dehydrogenase (menaquinone-8 & 0 protons)
   H+ + Menaquinone 8 + NADH -> Menaquinol 8 + NAD+  (cytosol)
   Genes: WP_018951928.1

14. Tetrathionate Dehydrogenase menaquinone 8  periplasm
   Menaquinol 8 [cytosol] + Tetrathionate [periplasm] -> Menaquinone 8 [cytosol] + 2 H+ [periplasm] + 2 Thiosulfate [periplasm]

15. NADPH Quinone Reductase (Menaquinone-8)
   H+ + Menaquinone 8 + NADPH -> Menaquinol 8 + NADP+  (cytosol)
   Genes: WP_018951928.1

16. Trimethylamine N-oxide reductase (menaquinol 8) (periplasm)
   Menaquinol 8 [cytosol] + H+ [periplasm] + Trimethylamine N-oxide [periplasm] -> Menaquinone 8 [cytosol] + H2O [periplasm] + Trimethylamine [periplasm]

Subsystem: Oxidative Phosphorylation